A KEGG organism pathway
Organism: Sphingosinithalassobacter sp. LHW66-3 (Prokaryotes > Bacteria > Alphaproteobacteria > Sphingosinithalassobacter)
Derived from the reference map by orthology, which does not show that the pathway is active here.
Only part of this genome's gene assignments is listed here.

[Genes]
* groL (ACQ450_12515): chaperonin GroEL [K04077; EC 5.6.1.7]

Name of this pathway: Integrated stress response (ISR) signaling pathway - Sphingosinithalassobacter sp. LHW66-3
KEGG pathway splw04156
Class: Cellular Processes > Cell growth and death
